Organism: Solimicrobium silvestre. Proteins placed by automatic annotation (unreviewed entries).

Member: chorismate lyase (EC 4.1.3.40). Genes: ubiC (S2091_3892, A0A2S9GUD7)
  chorismate = 4-hydroxybenzoate + pyruvate [RHEA:16505]
Member: 4-hydroxybenzoate polyprenyltransferase (EC 2.5.1.39). Genes: ubiA (S2091_3660, A0A2S9GV08)
  all-trans-octaprenyl diphosphate + 4-hydroxybenzoate = 4-hydroxy-3-(all-trans-octaprenyl)benzoate + diphosphate [RHEA:27782]
Member: 2-methoxy-6-polyprenyl-1,4-benzoquinol methylase (EC 2.1.1.201); demethylmenaquinone methyltransferase (EC 2.1.1.163). Genes: ubiE (S2091_1413, A0A2S9H1D9)
  a 2-methoxy-6-(all-trans-polyprenyl)benzene-1,4-diol + S-adenosyl-L-methionine = a 5-methoxy-2-methyl-3-(all-trans-polyprenyl)benzene-1,4-diol + S-adenosyl-L-homocysteine + H(+) [RHEA:28286]
  a 2-demethylmenaquinol + S-adenosyl-L-methionine = a menaquinol + S-adenosyl-L-homocysteine + H(+) [RHEA:42640]
Member: 4-hydroxy-3-polyprenylbenzoate decarboxylase (EC 4.1.1.98). Genes: ubiD (S2091_4107, A0A2S9GU08)
  a 4-hydroxy-3-(all-trans-polyprenyl)benzoate + H(+) = a 2-(all-trans-polyprenyl)phenol + CO2 [RHEA:41680]
Member: 3-demethylubiquinol 3-O-methyltransferase (EC 2.1.1.64); 2-polyprenyl-6-hydroxyphenol methylase (EC 2.1.1.222). Genes: ubiG (S2091_2416, A0A2S9GZ34)
  a 3-demethylubiquinol + S-adenosyl-L-methionine = a ubiquinol + S-adenosyl-L-homocysteine + H(+) [RHEA:44380]
  a 3-(all-trans-polyprenyl)benzene-1,2-diol + S-adenosyl-L-methionine = a 2-methoxy-6-(all-trans-polyprenyl)phenol + S-adenosyl-L-homocysteine + H(+) [RHEA:31411]
Member: 3-demethoxyubiquinol 3-hydroxylase (EC 1.14.99.60). Genes: coq7 (S2091_1652, A0A2S9H0Z5)
  a 5-methoxy-2-methyl-3-(all-trans-polyprenyl)benzene-1,4-diol + AH2 + O2 = a 3-demethylubiquinol + A + H2O [RHEA:50908]
Other members. Genes: S2091_1361 (A0A2S9H190), ubiJ (S2091_1414, A0A2S9H1E1), ubiB (S2091_1415, A0A2S9H1R4), S2091_1122 (A0A2S9H1U8), ubiK (S2091_0529, A0A2S9H3T0)

Pathway: ubiquinone biosynthesis (cofactor biosynthesis) in Solimicrobium silvestre.
